Pathway: Glycolysis / Gluconeogenesis - Pseudolactococcus piscium
KEGG pathway lpk00010
Organism: Pseudolactococcus piscium (Prokaryotes > Bacteria > Bacilli > Pseudolactococcus)
Genes are placed on KEGG's reference pathway by orthology. The organism may not use every step.
Class: Metabolism > Carbohydrate metabolism

Glycolysis (Embden-Meyerhof pathway), glucose => pyruvate (module M00001, complete in this genome):
Step 1: alpha-D-Glucose => alpha-D-Glucose 6-phosphate. ATP + alpha-D-Glucose <=> ADP + alpha-D-Glucose 6-phosphate (R01786, EC 2.7.1.2). Catalysed by glucokinase: glcK (LACPI_1414).
Step 2: alpha-D-Glucose 6-phosphate <=> D-Fructose 6-phosphate (R13199, EC 5.3.1.9). Catalysed by glucose-6-phosphate isomerase: pgi (LACPI_1684).
Step 3: D-Fructose 6-phosphate => D-Fructose 1,6-bisphosphate. ATP + D-Fructose 6-phosphate <=> ADP + D-Fructose 1,6-bisphosphate (R00756, EC 2.7.1.11). Catalysed by 6-phosphofructokinase 1: pfkA (LACPI_1267).
Step 4: D-Fructose 1,6-bisphosphate <=> Glycerone phosphate + D-Glyceraldehyde 3-phosphate (R01068, EC 4.1.2.13). Catalysed by fructose-bisphosphate aldolase, class II: gatY (LACPI_0926), fba (LACPI_1728).
Step 5: Glycerone phosphate <=> D-Glyceraldehyde 3-phosphate. D-Glyceraldehyde 3-phosphate <=> Glycerone phosphate (R01015, EC 5.3.1.1). Catalysed by triosephosphate isomerase (TIM): tpiA (LACPI_1896).
Step 6: D-Glyceraldehyde 3-phosphate <=> 3-Phospho-D-glyceroyl phosphate. D-Glyceraldehyde 3-phosphate + Orthophosphate + NAD+ <=> 3-Phospho-D-glyceroyl phosphate + NADH + H+ (R01061, EC 1.2.1.12). Catalysed by glyceraldehyde 3-phosphate dehydrogenase (phosphorylating): gap (LACPI_0285).
Step 7: 3-Phospho-D-glyceroyl phosphate <=> 3-Phospho-D-glycerate. ATP + 3-Phospho-D-glycerate <=> ADP + 3-Phospho-D-glyceroyl phosphate (R01512, EC 2.7.2.3). Catalysed by phosphoglycerate kinase: pgk (LACPI_0157).
Step 8: 3-Phospho-D-glycerate <=> 2-Phospho-D-glycerate. 2-Phospho-D-glycerate <=> 3-Phospho-D-glycerate (R01518, EC 5.4.2.11). Catalysed by 2,3-bisphosphoglycerate-dependent phosphoglycerate mutase: gpmA (LACPI_1874).
Step 9: 2-Phospho-D-glycerate <=> Phosphoenolpyruvate. 2-Phospho-D-glycerate <=> Phosphoenolpyruvate + H2O (R00658, EC 4.2.1.11). Catalysed by enolase 1/2/3: eno (LACPI_1739).
Step 10: Phosphoenolpyruvate => Pyruvate. ATP + Pyruvate <=> ADP + Phosphoenolpyruvate (R00200, EC 2.7.1.40). Catalysed by pyruvate kinase: pyk (LACPI_1266).

Pyruvate oxidation, pyruvate => acetyl-CoA (module M00307, complete in this genome):
Step 1: Pyruvate + Thiamin diphosphate => 2-(alpha-Hydroxyethyl)thiamine diphosphate. Pyruvate + Thiamin diphosphate <=> 2-(alpha-Hydroxyethyl)thiamine diphosphate + CO2 (R00014, EC 1.2.4.1). Catalysed by pyruvate dehydrogenase E1 component subunit alpha: pdhA (LACPI_0822); pyruvate dehydrogenase E1 component subunit beta: pdhB (LACPI_0823).
Step 2: 2-(alpha-Hydroxyethyl)thiamine diphosphate + Enzyme N6-(lipoyl)lysine <=> [Dihydrolipoyllysine-residue acetyltransferase] S-acetyldihydrolipoyllysine + Thiamin diphosphate (R03270, EC 1.2.4.1). Catalysed by pyruvate dehydrogenase E1 component subunit alpha: pdhA; pyruvate dehydrogenase E1 component subunit beta: pdhB.
Step 3: [Dihydrolipoyllysine-residue acetyltransferase] S-acetyldihydrolipoyllysine <=> Acetyl-CoA + Enzyme N6-(dihydrolipoyl)lysine. Acetyl-CoA + Enzyme N6-(dihydrolipoyl)lysine <=> CoA + [Dihydrolipoyllysine-residue acetyltransferase] S-acetyldihydrolipoyllysine (R02569, EC 2.3.1.12). Catalysed by pyruvate dehydrogenase E2 component (dihydrolipoyllysine-residue acetyltransferase): pdhC (LACPI_0824).
Alternative to steps 1-3: Pyruvate => Acetyl-CoA. Pyruvate + CoA + NAD+ <=> Acetyl-CoA + CO2 + NADH + H+ (R00209, EC 1.2.1.104). Catalysed by pyruvate dehydrogenase E1 component subunit alpha: pdhA; pyruvate dehydrogenase E1 component subunit beta: pdhB; dihydrolipoyl dehydrogenase: pdhD (LACPI_0825); pyruvate dehydrogenase E2 component (dihydrolipoyllysine-residue acetyltransferase): pdhC. Alternatively: 2 Reduced ferredoxin + Acetyl-CoA + CO2 + 2 H+ <=> 2 Oxidized ferredoxin + Pyruvate + CoA (R01196, EC 1.2.7.1). Catalysed by pyruvate-ferredoxin/flavodoxin oxidoreductase: nifJ (LACPI_0660). Alternatively: Pyruvate + CoA + Oxidized flavodoxin <=> Acetyl-CoA + CO2 + Reduced flavodoxin (R10866, EC 1.2.8.1). Catalysed by pyruvate-ferredoxin/flavodoxin oxidoreductase: nifJ.
Step 4: Enzyme N6-(dihydrolipoyl)lysine <=> Enzyme N6-(lipoyl)lysine. Enzyme N6-(dihydrolipoyl)lysine + NAD+ <=> Enzyme N6-(lipoyl)lysine + NADH + H+ (R07618, EC 1.8.1.4). Catalysed by dihydrolipoyl dehydrogenase: pdhD.

Further reactions:
D-Fructose 1,6-bisphosphate => D-Fructose 6-phosphate. D-Fructose 1,6-bisphosphate + H2O <=> D-Fructose 6-phosphate + Orthophosphate (R00762, EC 3.1.3.11). Catalysed by fructose-1,6-bisphosphatase III: fbp (LACPI_1296).
alpha-D-Glucose <=> beta-D-Glucose (R01602, EC 5.1.3.3). Catalysed by aldose 1-epimerase: galM (LACPI_0221), xylM (LACPI_0670).
beta-D-Glucose => beta-D-Glucose 6-phosphate. ATP + beta-D-Glucose <=> ADP + beta-D-Glucose 6-phosphate (R01600, EC 2.7.1.2). Catalysed by glucokinase: glcK.
alpha-D-Glucose 6-phosphate <=> beta-D-Glucose 6-phosphate (R02739, EC 5.3.1.9). Catalysed by glucose-6-phosphate isomerase: pgi.
alpha-D-Glucose 6-phosphate <=> beta-D-Fructose 6-phosphate (R02740, EC 5.3.1.9). Catalysed by glucose-6-phosphate isomerase: pgi.
D-Glyceraldehyde 3-phosphate => 3-Phospho-D-glycerate. D-Glyceraldehyde 3-phosphate + NADP+ + H2O <=> 3-Phospho-D-glycerate + NADPH + H+ (R01058, EC 1.2.1.9). Catalysed by glyceraldehyde-3-phosphate dehydrogenase (NADP+): gapN (LACPI_0472).
(S)-Lactate <=> Pyruvate. (S)-Lactate + NAD+ <=> Pyruvate + NADH + H+ (R00703, EC 1.1.1.27). Catalysed by L-lactate dehydrogenase: ldh (LACPI_1375), LACPI_1883.
Ethanol <=> Acetaldehyde. Ethanol + NAD+ <=> Acetaldehyde + NADH + H+ (R00754, EC 1.1.1.1). Catalysed by alcohol dehydrogenase: LACPI_0956; acetaldehyde dehydrogenase / alcohol dehydrogenase: adhE (LACPI_2207).
D-Glucose 1-phosphate <=> alpha-D-Glucose 6-phosphate (R00959, EC 5.4.2.2). Catalysed by phosphoglucomutase: pgcA (LACPI_0565).
Salicin 6-phosphate => beta-D-Glucose 6-phosphate. Salicin 6-phosphate + H2O <=> Salicyl alcohol + beta-D-Glucose 6-phosphate (R05134, EC 3.2.1.86). Catalysed by 6-phospho-beta-glucosidase: licH (LACPI_1236); 6-phospho-beta-glucosidase: bglA2 (LACPI_0801), LACPI_1630, bglA1 (LACPI_0430), gmuD (LACPI_1709), bglH1 (LACPI_0173), bglH2 (LACPI_0174), LACPI_2222, LACPI_2224, LACPI_2226, bglH3 (LACPI_1118), bglC (LACPI_0706).
Arbutin 6-phosphate => beta-D-Glucose 6-phosphate. Arbutin 6-phosphate + H2O <=> Hydroquinone + beta-D-Glucose 6-phosphate (R05133, EC 3.2.1.86). Catalysed by 6-phospho-beta-glucosidase: licH; 6-phospho-beta-glucosidase: bglA2, LACPI_1630, bglA1, gmuD, bglH1, bglH2, LACPI_2222, LACPI_2224, LACPI_2226, bglH3, bglC.

Modules complete in this genome:
Glycolysis, core module involving three-carbon compounds (M00002)
Glycolysis (Embden-Meyerhof pathway), glucose => pyruvate (M00001)
Pyruvate oxidation, pyruvate => acetyl-CoA (M00307)
